Fructose and mannose metabolism in Muribaculaceae bacterium sp6 (metagenomic species pangenome msp_0199)
Subsystem of Gut microbiome atlas model msp_0199, a genome-scale metabolic model of Muribaculaceae bacterium sp6 (metagenomic species pangenome msp_0199). It holds 7 reactions.
The model file names no subsystems; reactions are grouped by the subsystem or pathway that their identifiers have in BiGG, VMH, KEGG or MetaCyc, so a group may be only a fragment of its pathway.

reaction | equation | compartment | EC | gene rule | PMID
D-Glucitol:NAD+ 2-oxidoreductase | NAD + Sorbitol <=> NADH + H+ + D-Fructose | cytosol | 1.1.1.14, 1.1.1.15 | - | -
D-Fructose 1-phosphate D-glyceraldehyde-3-phosphate-lyase | D-fructose-1-phosphate => Glycerone-phosphate + D-Glyceraldehyde | cytosol | 4.1.2.13 | - | -
Protein-N(pai)-phosphohistidine:sugar N(pai)-phosphotransferase | H+ + D-Mannose + Protein N-pros-phosphohistidine => D-mannose-6-phosphate + Protein histidine | cytosol | 2.7.1.69 | - | -
D-Mannose 6-phosphate 1,6-phosphomutase | D-mannose-6-phosphate <=> D-Mannose1-phosphate | cytosol | 5.4.2.8 | - | -
GTP:alpha-D-mannose-1-phosphate guanylyltransferase | GTP + D-Mannose1-phosphate <=> PPi + GDP-mannose | cytosol | 2.7.7.13 | - | -
GDPmannose 4,6-hydro-lyase | GDP-mannose => H2O + GDP-4-dehydro-D-rhamnose | cytosol | 4.2.1.47 | - | -
GDP-L-fucose:NADP+ 4-oxidoreductase (3,5-epimerizing) | NADPH + H+ + GDP-4-dehydro-D-rhamnose => NADP + GDP-L-fucose | cytosol | 1.1.1.271 | - | -